Organism: Lactuca sativa
Source: LettuceCyc enzyme list, placed on PMN pathways by enzyme name (computationally predicted pathway/genome database)

Reaction steps:
1. ADP [in] + phosphate [in] + 4 H+ [out] <=> ATP [in] + H2O [in] + 3 H+ [in] (EC 7.1.2.2; location: inner membrane (sensu Gram-negative Bacteria))
   enzyme: ATP synthase, encoded by LSAT_1_V5_GN_4_40420, LSAT_1_V5_GN_4_102080, LSAT_1_V5_GN_2_89820, LSAT_1_V5_GN_4_156041, LSAT_1_V5_GN_2_114260, LSAT_1_V5_GN_5_140141, LSAT_1_V5_GN_5_148960, LSAT_1_V5_GN_4_15480, LSAT_1_V5_GN_5_137500, LSAT_1_V5_GN_5_110781, LSAT_1_V5_GN_4_88780, LSAT_1_V5_GN_5_138100, LSAT_1_V5_GN_5_2821, LSAT_1_V5_GN_5_181820, LSAT_1_V5_GN_5_137221, LSAT_1_V5_GN_0_43360, LSAT_1_V5_GN_0_17620, LSAT_1_V5_GN_0_38060, LSAT_1_V5_GN_7_58481, LSAT_1_V5_GN_7_16100, LSAT_1_V5_GN_7_58461, LSAT_1_V5_GN_0_28780, LSAT_1_V5_GN_4_71641, LSAT_1_V5_GN_6_85281, LSAT_1_V5_GN_6_101941, LSAT_1_V5_GN_3_99261, LSAT_1_V5_GN_6_86200, LSAT_1_V5_GN_6_44101, LSAT_1_V5_GN_6_11741, LSAT_1_V5_GN_6_91060, LSAT_1_V5_GN_7_68801, LSAT_1_V5_GN_6_25940, LSAT_1_V5_GN_1_68880, LSAT_1_V5_GN_1_107421, LSAT_1_V5_GN_3_51340, LSAT_1_V5_GN_1_2921, LSAT_1_V5_GN_1_65961, LSAT_1_V5_GN_1_6921, LSAT_1_V5_GN_1_38700, LSAT_1_V5_GN_4_113700, LSAT_1_V5_GN_1_4360, LSAT_1_V5_GN_1_88060, LSAT_1_V5_GN_1_4801, LSAT_1_V5_GN_1_98641, LSAT_1_V5_GN_9_109801, LSAT_1_V5_GN_9_90821, LSAT_1_V5_GN_8_122301, LSAT_1_V5_GN_8_121700, LSAT_1_V5_GN_8_134580, LSAT_1_V5_GN_9_69300, LSAT_1_V5_GN_9_28961, LSAT_1_V5_GN_9_53101, LSAT_1_V5_GN_8_158580, LSAT_1_V5_GN_9_36141, LSAT_1_V5_GN_8_76321, LSAT_1_V5_GN_8_105180, LSAT_1_V5_GN_9_39760, LSAT_1_V5_GN_8_5900, LSAT_1_V5_GN_8_41680, LSAT_1_V5_GN_8_151041, LSAT_1_V5_GN_8_1961, LSAT_1_V5_GN_4_102720, LSAT_1_V5_GN_4_128060, LSAT_1_V5_GN_2_50760, LSAT_1_V5_GN_2_108901, LSAT_1_V5_GN_4_89100, LSAT_1_V5_GN_2_63160, LSAT_1_V5_GN_2_1040, LSAT_1_V5_GN_2_23201, LSAT_1_V5_GN_4_56380

Genes (70): LSAT_1_V5_GN_4_40420, LSAT_1_V5_GN_4_102080, LSAT_1_V5_GN_2_89820, LSAT_1_V5_GN_4_156041, LSAT_1_V5_GN_2_114260, LSAT_1_V5_GN_5_140141, LSAT_1_V5_GN_5_148960, LSAT_1_V5_GN_4_15480, LSAT_1_V5_GN_5_137500, LSAT_1_V5_GN_5_110781, LSAT_1_V5_GN_4_88780, LSAT_1_V5_GN_5_138100, LSAT_1_V5_GN_5_2821, LSAT_1_V5_GN_5_181820, LSAT_1_V5_GN_5_137221, LSAT_1_V5_GN_0_43360, LSAT_1_V5_GN_0_17620, LSAT_1_V5_GN_0_38060, LSAT_1_V5_GN_7_58481, LSAT_1_V5_GN_7_16100, LSAT_1_V5_GN_7_58461, LSAT_1_V5_GN_0_28780, LSAT_1_V5_GN_4_71641, LSAT_1_V5_GN_6_85281, LSAT_1_V5_GN_6_101941, LSAT_1_V5_GN_3_99261, LSAT_1_V5_GN_6_86200, LSAT_1_V5_GN_6_44101, LSAT_1_V5_GN_6_11741, LSAT_1_V5_GN_6_91060, LSAT_1_V5_GN_7_68801, LSAT_1_V5_GN_6_25940, LSAT_1_V5_GN_1_68880, LSAT_1_V5_GN_1_107421, LSAT_1_V5_GN_3_51340, LSAT_1_V5_GN_1_2921, LSAT_1_V5_GN_1_65961, LSAT_1_V5_GN_1_6921, LSAT_1_V5_GN_1_38700, LSAT_1_V5_GN_4_113700, LSAT_1_V5_GN_1_4360, LSAT_1_V5_GN_1_88060, LSAT_1_V5_GN_1_4801, LSAT_1_V5_GN_1_98641, LSAT_1_V5_GN_9_109801, LSAT_1_V5_GN_9_90821, LSAT_1_V5_GN_8_122301, LSAT_1_V5_GN_8_121700, LSAT_1_V5_GN_8_134580, LSAT_1_V5_GN_9_69300, LSAT_1_V5_GN_9_28961, LSAT_1_V5_GN_9_53101, LSAT_1_V5_GN_8_158580, LSAT_1_V5_GN_9_36141, LSAT_1_V5_GN_8_76321, LSAT_1_V5_GN_8_105180, LSAT_1_V5_GN_9_39760, LSAT_1_V5_GN_8_5900, LSAT_1_V5_GN_8_41680, LSAT_1_V5_GN_8_151041, LSAT_1_V5_GN_8_1961, LSAT_1_V5_GN_4_102720, LSAT_1_V5_GN_4_128060, LSAT_1_V5_GN_2_50760, LSAT_1_V5_GN_2_108901, LSAT_1_V5_GN_4_89100, LSAT_1_V5_GN_2_63160, LSAT_1_V5_GN_2_1040, LSAT_1_V5_GN_2_23201, LSAT_1_V5_GN_4_56380

This is the pathway ATP biosynthesis

Identifier: PWY-7980
Pathway class: Generation of Precursor Metabolites and Energy
Linked pathways: ATP -> adenosine deoxyribonucleotides de novo biosynthesis II; ADP -> adenosine ribonucleotides de novo biosynthesis
Evidence in the reference record: experimental
